Protein lipoylation via endogenous pathway in Seonamhaeicola marinus

Class: Protein modification. Proteins placed by automatic annotation (unreviewed entries).

Sub-pathway: protein N(6)-(lipoyl)lysine from octanoyl-[acyl-carrier-protein]
Step 1 of 2: lipoyl(octanoyl) transferase (EC 2.3.1.181). Genes: lipB (FUA24_17055, A0A5D0HWV5)
  octanoyl-[ACP] + L-lysyl-[protein] = N(6)-octanoyl-L-lysyl-[protein] + holo-[ACP] + H(+) [RHEA:17665]
Step 2 of 2: lipoyl synthase (EC 2.8.1.8). Genes: lipA (FUA24_05350, A0A5D0IM31)
  [[Fe-S] cluster scaffold protein carrying a second [4Fe-4S](2+) cluster] + N(6)-octanoyl-L-lysyl-[protein] + 2 oxidized [2Fe-2S]-[ferredoxin] + 2 S-adenosyl-L-methionine + 4 H(+) = [[Fe-S] cluster scaffold protein] + N(6)-[(R)-dihydrolipoyl]-L-lysyl-[protein] + 4 Fe(3+) + 2 hydrogen sulfide + 2 5'-deoxyadenosine + 2 L-methionine + 2 reduced [2Fe-2S]-[ferredoxin] [RHEA:16585]
